Organism: Phaeomoniella chlamydospora. Proteins placed by automatic annotation (unreviewed entries).

Sub-pathway: D-glyceraldehyde 3-phosphate and acetaldehyde from 2-deoxy-alpha-D-ribose 1-phosphate
Step 2 of 2: deoxyribose-phosphate aldolase (EC 4.1.2.4). Genes: UCRPC4_g03901 (A0A0G2EEW3)
  2-deoxy-D-ribose 5-phosphate = D-glyceraldehyde 3-phosphate + acetaldehyde [RHEA:12821]

Pathway: 2-deoxy-D-ribose 1-phosphate degradation (carbohydrate degradation) in Phaeomoniella chlamydospora.
